# Protein homeostasis > protein quality control > smallHsp holdase chaperone activities > class-C-III protein

Organism: Beta vulgaris subsp. vulgaris
Source: MapMan bin assignment (MapMan store resource 534)

Genes assigned to this bin (1):
- bv7_169490_drkt

Identifier: 19.1.8.3
Parent bin: Protein homeostasis > protein quality control > smallHsp holdase chaperone activities
